Chorismate biosynthesis in Paraprevotella xylaniphila YIT 11841

Class: Metabolic intermediate biosynthesis. Proteins placed by automatic annotation (unreviewed entries).

Sub-pathway: chorismate from D-erythrose 4-phosphate and phosphoenolpyruvate
Step 3 of 7: 3-dehydroquinate dehydratase (EC 4.2.1.10). Genes: aroQ (HMPREF9442_02386, F3QVT3)
  3-dehydroquinate = 3-dehydroshikimate + H2O [RHEA:21096]
Step 5 of 7: shikimate kinase (EC 2.7.1.71). Genes: aroK (HMPREF9442_01825, F3QUF4)
  shikimate + ATP = 3-phosphoshikimate + ADP + H(+) [RHEA:13121]
Step 6 of 7: 3-phosphoshikimate 1-carboxyvinyltransferase (EC 2.5.1.19). Genes: HMPREF9442_03139 (F3QY48)
  3-phosphoshikimate + phosphoenolpyruvate = 5-O-(1-carboxyvinyl)-3-phosphoshikimate + phosphate [RHEA:21256]
Step 7 of 7: chorismate synthase (EC 4.2.3.5). Genes: aroC (HMPREF9442_02478, F3QW96)
  5-O-(1-carboxyvinyl)-3-phosphoshikimate = chorismate + phosphate [RHEA:21020]
